One subsystem of cokagem C.okamuranus carotenoid curated, a genome-scale metabolic model of Cladosiphon okamuranus: 5 reactions and 6 genes.

reaction | equation | compartment | EC | gene rule | PMID
citrate synthase | acetyl-CoA + H2O + oxaloacetate → citrate + CoA + H+ | cytosol | - | g16222.t1 | -
aconitate hydratase | citrate ⇌ cis-aconitate + H2O | cytosol | - | (g7787.t1) or (g9421.t1) | -
cis-aconitate hydratase | H2O + cis-aconitate ⇌ D-threo-isocitrate | cytosol | - | (g7787.t1) or (g9421.t1) | -
isocitrate dehydrogenase | D-threo-isocitrate + NADP+ ⇌ 2-oxoglutarate + CO2 + NADPH | cytosol | - | g10656.t1 | -
fumarase C | (S)-malate ⇌ fumarate + H2O | cytosol | - | (g3749.t1) or (g15112.t1) | -

Subsystem: TCA cycle VI (Helicobacter)